L-kynurenine degradation in Metschnikowia bicuspidata var. bicuspidata NRRL YB-4993

Class: Amino-acid degradation. Proteins placed by automatic annotation (unreviewed entries).

Sub-pathway: L-alanine and anthranilate from L-kynurenine
Step 1 of 1: kynureninase (EC 3.7.1.3). Genes: BNA5 (METBIDRAFT_79012, A0A1A0H9Q6)
  3-hydroxy-L-kynurenine + H2O = 3-hydroxyanthranilate + L-alanine + H(+) [RHEA:25143]
  L-kynurenine + H2O = anthranilate + L-alanine + H(+) [RHEA:16813]
